Lipoprotein biosynthesis (N-acyl transfer) in Terasakiella magnetica

Class: Protein modification. Proteins placed by automatic annotation (unreviewed entries).

Member: apolipoprotein N-acyltransferase (EC 2.3.1.269). Genes: lnt (MTBPR1_110040, A0A1C3RED6)
  N-terminal S-1,2-diacyl-sn-glyceryl-L-cysteinyl-[lipoprotein] + a glycerophospholipid = N-acyl-S-1,2-diacyl-sn-glyceryl-L-cysteinyl-[lipoprotein] + a 2-acyl-sn-glycero-3-phospholipid + H(+) [RHEA:48228]
